Phenylacetate degradation in Exiguobacterium artemiae 255-15

Class: Aromatic compound metabolism. Proteins placed by automatic annotation (unreviewed entries).

Member: phenylacetate--CoA ligase (EC 6.2.1.30). Genes: Exig_0388 (B1YII9)
  2-phenylacetate + ATP + CoA = phenylacetyl-CoA + AMP + diphosphate [RHEA:20956]
